FAD biosynthesis in Candidatus Viadribacter manganicus

Class: Cofactor biosynthesis. Proteins placed by automatic annotation (unreviewed entries).

Sub-pathway: FAD from FMN
Step 1 of 1: FAD synthase (EC 2.7.7.2); riboflavin kinase (EC 2.7.1.26). Genes: ATE48_03865 (A0A1B1AEZ3)
  FMN + ATP + H(+) = FAD + diphosphate [RHEA:17237]
  riboflavin + ATP = FMN + ADP + H(+) [RHEA:14357]
